NRG2
Organism: Gallus gallus

Receptors in cell-cell communication lists:
- ERBB3: listed by ConnectomeDB2025; inferred from the human pair; PMID 9168114, 9168115
- ERBB4: listed by ConnectomeDB2025; inferred from the human pair; PMID 9168114, 9168115